Pathway: Lysine degradation - Niabella defluvii
KEGG pathway ndf00310
Organism: Niabella defluvii (Prokaryotes > Bacteria > Bacteroidota > Niabella)
Derived from the reference map by orthology, which does not show that the pathway is active here.
Only part of this genome's gene assignments is listed here.
Class: Metabolism > Amino acid metabolism

Reactions
* L-2-Aminoadipate 6-semialdehyde <=> L-2-Aminoadipate (R13037). Catalysed by L-aminoadipate-semialdehyde dehydrogenase: KRR40_39775.
